Organism: Colletotrichum shisoi. Proteins placed by automatic annotation (unreviewed entries).

Sub-pathway: glutathione from L-cysteine and L-glutamate
Step 1 of 2: glutamate--cysteine ligase (EC 6.3.2.2). Genes: Gcs-1 (CSHISOI_11340, A0A5Q4BBZ1)
  L-cysteine + L-glutamate + ATP = gamma-L-glutamyl-L-cysteine + ADP + phosphate + H(+) [RHEA:13285]

Not placed at a step:
Other members. Genes: Gsa1 (CSHISOI_02573, A0A5Q4C205), CSHISOI_00504 (A0A5Q4C6E2)

Pathway: glutathione biosynthesis (sulfur metabolism) in Colletotrichum shisoi.
